Photosynthesis > photophosphorylation > photosystem II > PS-II complex
Aegilops tauschii, MapMan bin assignment (PLAZA 5.0)

Identifier: 1.1.1.2
Parent bin: Photosynthesis > photophosphorylation > photosystem II
Child terms with annotated genes: Photosynthesis > photophosphorylation > photosystem II > PS-II complex > reaction center complex (37); Photosynthesis > photophosphorylation > photosystem II > PS-II complex > component PsbTn (1); Photosynthesis > photophosphorylation > photosystem II > PS-II complex > component PsbW (4); Photosynthesis > photophosphorylation > photosystem II > PS-II complex > component PsbX (2); Photosynthesis > photophosphorylation > photosystem II > PS-II complex > component PsbY (1); Photosynthesis > photophosphorylation > photosystem II > PS-II complex > component PsbZ (5); Photosynthesis > photophosphorylation > photosystem II > PS-II complex > oxygen-evolving center (OEC) extrinsic components (3); Photosynthesis > photophosphorylation > photosystem II > PS-II complex > component PsbH (8); Photosynthesis > photophosphorylation > photosystem II > PS-II complex > component PsbJ (3); Photosynthesis > photophosphorylation > photosystem II > PS-II complex > component PsbK (5); Photosynthesis > photophosphorylation > photosystem II > PS-II complex > component PsbL (1); Photosynthesis > photophosphorylation > photosystem II > PS-II complex > component PsbM (2); Photosynthesis > photophosphorylation > photosystem II > PS-II complex > component PsbR (4)

Photosynthesis > photophosphorylation > photosystem II > PS-II complex > reaction center complex (37):
- AET5Gv21070900
- AET4Gv20708300
- AET1Gv20966900
- AET3Gv20684900
- AET5Gv20869700
- AET2Gv20039600
- AET1Gv20447700
- AET6Gv20855200
- AET6Gv20949600
- AET4Gv20524300
- AET3Gv20118600
- AET4Gv20043500
- AET0Gv20100200
- AET0Gv20074300
- AET7Gv20762700
- AET0Gv20092600
- AET3Gv20555900
- AET0Gv20100100
- AET2Gv20036800
- AET4Gv20043300
- AET2Gv20478100
- AET2Gv20612100
- AET6Gv20779100
- AET4Gv20043400
- AET7Gv21316300
- AET2Gv21123500
- AET3Gv21062300
- AET0Gv20107100
- AET4Gv20046500
- AET4Gv20295900
- AET1Gv20467500
- AET4Gv20296100
- AET7Gv20709400
- AET0Gv20091500
- AET3Gv20119000
- AET5Gv20298200
- AET4Gv20296000

Photosynthesis > photophosphorylation > photosystem II > PS-II complex > component PsbTn (1):
- AET6Gv20224700

Photosynthesis > photophosphorylation > photosystem II > PS-II complex > component PsbW (4):
AET1Gv20789200 AET1Gv20796900 AET1Gv20797300 AET3Gv20723700

Photosynthesis > photophosphorylation > photosystem II > PS-II complex > component PsbX (2):
- AET0Gv20155300
- AET4Gv20442700

Photosynthesis > photophosphorylation > photosystem II > PS-II complex > component PsbY (1):
AET7Gv20782400

Photosynthesis > photophosphorylation > photosystem II > PS-II complex > component PsbZ (5):
AET5Gv20017100, AET3Gv21099700, AET7Gv20365000, AET1Gv20173300, AET4Gv20388200

Photosynthesis > photophosphorylation > photosystem II > PS-II complex > oxygen-evolving center (OEC) extrinsic components (3):
- AET2Gv20457600
- AET2Gv20552900
- AET2Gv20574200

Photosynthesis > photophosphorylation > photosystem II > PS-II complex > component PsbH (8):
AET6Gv20330000, AET5Gv21238700, AET1Gv20470100, AET2Gv20632300, AET7Gv20662500, AET3Gv21010200, AET2Gv20561500, AET4Gv20086000

Photosynthesis > photophosphorylation > photosystem II > PS-II complex > component PsbJ (3):
AET0Gv20107200, AET4Gv20046600, AET4Gv20676400

Photosynthesis > photophosphorylation > photosystem II > PS-II complex > component PsbK (5):
- AET0Gv20069300
- AET1Gv20173700
- AET2Gv20036600
- AET4Gv20387900
- AET5Gv20298300

Photosynthesis > photophosphorylation > photosystem II > PS-II complex > component PsbL (1):
- AET1Gv20469700

Photosynthesis > photophosphorylation > photosystem II > PS-II complex > component PsbM (2):
AET5Gv20017300 AET1Gv20173200

Photosynthesis > photophosphorylation > photosystem II > PS-II complex > component PsbR (4):
- AET2Gv20572400
- AET2Gv20601000
- AET6Gv20881600
- AET6Gv20922100
